One subsystem of EMBL GEMs Trichococcus collinsii, a genome-scale metabolic model of Trichococcus collinsii: 3 reactions and 7 genes.
The model file names no subsystems; reactions are grouped by the subsystem or pathway that their identifiers have in BiGG, VMH, KEGG or MetaCyc, so a group may be only a fragment of its pathway.

reaction | equation | compartment | EC | gene rule | PMID
Calcium transport via ABC system | ATP [cytosol] + H2O [cytosol] + Calcium [extracellular space] → ADP [cytosol] + Calcium [cytosol] + H+ [cytosol] + Phosphate [cytosol] | several | 3.6.3.8 | WP_086987542.1 | -
QRr | H+ + Nicotinamide adenine dinucleotide phosphate - reduced + Ubiquinone → Nicotinamide adenine dinucleotide phosphate + Ubiquinol | cytosol | - | WP_086986318.1 | -
Thioredoxin reductase (NADPH) | H+ + Nicotinamide adenine dinucleotide phosphate - reduced + Oxidized thioredoxin → Nicotinamide adenine dinucleotide phosphate + Reduced thioredoxin | cytosol | 1.8.1.9 | WP_086985054.1 or WP_086985574.1 or WP_086986069.1 or WP_086986466.1 or WP_086987353.1 | -

Subsystem: Oxidative Phosphorylation